GDP-L-fucose biosynthesis via de novo pathway in Spirosoma pollinicola

Class: Nucleotide-sugar biosynthesis. Proteins placed by automatic annotation (unreviewed entries).

Sub-pathway: GDP-L-fucose from GDP-alpha-D-mannose
Step 2 of 2: GDP-L-fucose synthase (EC 1.1.1.271). Genes: fcl (CWM47_15395, A0A2K8YZW9)
  GDP-beta-L-fucose + NADP(+) = GDP-4-dehydro-alpha-D-rhamnose + NADPH + H(+) [RHEA:18885]
